Urea degradation in Natrarchaeobaculum aegyptiacum

Class: Nitrogen metabolism. Proteins placed by automatic annotation (unreviewed entries).

Sub-pathway: CO(2) and NH(3) from urea (urease route)
Step 1 of 1: urease (EC 3.5.1.5). Genes: ureB (B1756_02800, A0A2Z2HPA6), ureC (B1756_02805, A0A2Z2HPE7), ureC (B1756_02810, A0A2Z2HQ90)
  urea + 2 H2O + H(+) = hydrogencarbonate + 2 NH4(+) [RHEA:20557]
